L-arabinose degradation via L-ribulose in Heyndrickxia ginsengihumi

Class: Carbohydrate degradation. Proteins placed by automatic annotation (unreviewed entries).

Sub-pathway: D-xylulose 5-phosphate from L-arabinose (bacterial route)
Step 1 of 3: L-arabinose isomerase (EC 5.3.1.4). Genes: araA (G4D61_01005, A0A0A6VB55)
  beta-L-arabinopyranose = L-ribulose [RHEA:14821]
Step 2 of 3: ribulokinase (EC 2.7.1.16). Genes: araB (G4D61_06100, A0A6M0P6B9)
  D-ribulose + ATP = D-ribulose 5-phosphate + ADP + H(+) [RHEA:17601]
  L-ribulose + ATP = L-ribulose 5-phosphate + ADP + H(+) [RHEA:22072]
